Organism: Cognatiyoonia sediminum. Proteins placed by automatic annotation (unreviewed entries).

Sub-pathway: GMP from XMP (L-Gln route)
Step 1 of 1: GMP synthase (glutamine-hydrolyzing) (EC 6.3.5.2). Genes: guaA (SAMN05444003_0597, A0A1M5M1D1)
  XMP + L-glutamine + ATP + H2O = GMP + L-glutamate + AMP + diphosphate + 2 H(+) [RHEA:11680]

Pathway: GMP biosynthesis (purine metabolism) in Cognatiyoonia sediminum.
